Organism: Mus musculus (translated from human by orthology)
Evidence: text mining, prediction, high-throughput screens or automatic expansion of pathway diagrams; not curated as such by hand

Text-mined or predicted regulation:
- E2f4 (Transcription factor E2F4) regulates transcription of [this gene product] [HTRIdb, PAZAR, DoRothEA confidence D; PMID 17531812]
- Sp1 induces transcription of [this gene product] [ExTRI, GEREDB; PMID 19168440]
- Transcription factors without a cited paper, each regulates transcription of [this gene product]: Cebpa, Ctcf, Esr1, Foxa1, Gata2, Gata3, Mitf, Stat1, Tfap2c [PAZAR, DoRothEA confidence D]; Fos, Foxo1, Lhx2, Meis1, Otx2, Runx2 [ReMap, DoRothEA confidence D]

Target: Col8a1
Identifier: Q00780
Protein name: Collagen alpha-1(VIII) chain